# Sulfur Metabolism (SMP0423743)

Organism: Burkholderia cepacia GG4
Category: Metabolite Pathway / Metabolic
Propagated by homology from SMP0000939

## Reactions among these elements
1. 2-Aminoacrylic acid => 2-iminopropanoate
2. 2-iminopropanoate + Water + Hydrogen Ion => Ammonium + Pyruvic acid
3. Taurine + Oxoglutaric acid + Oxygen => Sulfite + Succinic acid + Aminoacetaldehyde + Carbon dioxide; catalyst: taurine dioxygenase
4. 3 NADPH + 5 Hydrogen Ion + Sulfite => Hydrogen sulfide + 3 Water + 3 NADP; catalyst: sulfite reductase
5. O-Acetylserine + Hydrogen sulfide => Hydrogen Ion + Acetic acid + L-Cysteine; catalyst: cysteine synthase
6. O-Acetylserine => Hydrogen Ion + Acetic acid + L-Cysteine; catalyst: cysteine synthase

## Proteins
Membrane protein; Sulfate adenylyltransferase subunit 2; Alkanesulfonate monooxygenase; Beta-lactamase; Sulfurtransferase; Cysteine synthase; Aminotransferase; Inositol-1-monophosphatase; Taurine dioxygenase; Reductase; ABC transporter; Sulfate-binding protein; ABC transporter permease; Sulfate transport system permease protein cysT; Pyruvate dehydrogenase

## Genes in the diagram
GEM_0550, GEM_0552, GEM_0551, GEM_3806, GEM_1866, GEM_1865, cysD, cysC, ssuD, GEM_0583, GEM_5731, GEM_4875, GEM_0953, GEM_5803, GEM_3592, GEM_2465, GEM_4534, GEM_1344, GEM_4621, cysH, GEM_1820, GEM_1818, GEM_1819, GEM_1817

## Compounds and other labels in the diagram
2-Aminoacrylic acid; 2-iminopropanoate; 4Fe-4S; ABC Transporter; Acetic acid; Adenosine; Adenosine 3',5'-diphosphate; Adenosine diphosphate; Adenosine phosphosulfate; Adenosine triphosphate; alkylsulfonate; Aminoacetaldehyde; Ammonium; an aldehyde; Carbon dioxide; Cyanide; FAD; Flavin Mononucleotide; FMNH2; Hydrogen Ion; Hydrogen sulfide; L-Cysteine; Magnesium; NADP; NADPH; O-Acetylserine; oxidized thioredoxin ; Oxoglutaric acid; Oxygen; Phosphate; Phosphoadenosine phosphosulfate; Protein; Pyridoxal 5'-phosphate; Pyrophosphate; Pyruvic acid; reduced thioredoxin; Siroheme; Succinic acid; Sulfate; Sulfite; Taurine; Thiocyanate; Thiosulfate; Water

## Summary
The sulfur metabolism pathway starts in three possible ways. The first is the uptake of sulfate through an active transport reaction via a sulfate transport system containing an ATP-binding protein which hydrolyses ATP. Sulfate is converted by the sulfate adenylyltransferase enzymatic complex to adenosine phosphosulfate through the addition of adenine from a molecule of ATP, along with one phosphate group. Adenosine phosphosulfate is further converted to phoaphoadenosine phosphosulfate through an ATP hydrolysis and dehydrogenation reaction by the adenylyl-sulfate kinase. Phoaphoadenosine phosphosulfate is finally dehydrogenated and converted to sulfite by phosphoadenosine phosphosulfate reductase. This reaction requires magnesium, and adenosine 3',5'-diphosphate is the bi-product. A thioredoxin is also oxidized. Sulfite can also be produced from the dehydrogenation of cyanide along with the conversion of thiosulfate to thiocyanate by the thiosulfate sulfurtransferase enzymatic complex. Sulfite next undergoes a series of reactions that lead to the production of pyruvic acid, which is a precursor for pathways such as gluconeogenesis. The first reaction in this series is the conversion of sulfite to hydrogen sulfide through hygrogenation and the deoxygenation of sulfite to form a water molecule. The reaction is catalyzed by the sulfite reductase [NADPH] flavoprotein alpha and beta components. Siroheme, 4Fe-4S, flavin mononucleotide, and FAD function as cofactors or prosthetic groups. Hydrogen sulfide next undergoes dehydrogenation in a reversible reaction to form L-Cysteine and acetic acid, via the cysteine synthase complex and the coenzyme pyridoxal 5'-phosphate. L-Cysteine is dehydrogenated and converted to 2-aminoacrylic acid (a bronsted acid) and hydrogen sulfide(which may be reused) by a larger enzymatic complex composed of cysteine synthase A/B, protein malY, cystathionine-β-lyase, and tryptophanase, along with the coenzyme pyridoxal 5'-phosphate. 2-aminoacrylic acid isomerizes to 2-iminopropanoate, which along with a water molecule and a hydrogen ion is lastly converted to pyruvic acid and ammonium in a spontaneous fashion. The second possible initial starting point for sulfur metabolism is the import of taurine(an alternate sulfur source) into the cytoplasm via the taurine ABC transporter complex. Taurine, oxoglutaric acid, and oxygen are converted to sulfite by the alpha-ketoglutarate-dependent taurine dioxygenase. Carbon dioxide, succinic acid, and aminoacetaldehyde are bi-products of this reaction. Sulfite next enters pyruvic acid synthesis as already described. The third variant of sulfur metabolism starts with the import of an alkyl sulfate into the cytoplasm via an aliphatic sulfonate ABC transporter complex which hydrolyses ATP. The alkyl sulfate is dehydrogenated and along with oxygen is converted to sulfite and an aldehyde by the FMNH2-dependent alkanesulfonate monooxygenase enzyme. Water and flavin mononucleotide(which is used in a subsequent reaction as a prosthetic group) are also produced. Sulfite is next converted to pyruvic acid by the process already described.